Glycerophospholipid metabolism in Pseudomonas fildesensis

Class: Membrane lipid metabolism. Proteins placed by automatic annotation (unreviewed entries).

Member: glycerol-3-phosphate dehydrogenase [NAD(P)(+)] (EC 1.1.1.94); glycerol-3-phosphate dehydrogenase (NAD(+)) (EC 1.1.1.8). Genes: gpsA (ACR52_23505, A0A0J8IND3)
  sn-glycerol 3-phosphate + NAD(+) = dihydroxyacetone phosphate + NADH + H(+) [RHEA:11092]
  sn-glycerol 3-phosphate + NADP(+) = dihydroxyacetone phosphate + NADPH + H(+) [RHEA:11096]
